MapMan bin: External stimuli response > light > UV-A/blue light > phototropin-mediated photoperception > phototropin signalling factor (PKS)
Species: Solanum lycopersicum
Database: MapMan bin assignment (MapMan store resource 539)
Identifier: 26.1.2.2.3
Parent bin: External stimuli response > light > UV-A/blue light > phototropin-mediated photoperception

Genes assigned to this bin (4):
- LOC101252996 (protein PHYTOCHROME KINASE SUBSTRATE 3)
- LOC101263562 (protein PHYTOCHROME KINASE SUBSTRATE 4)
- LOC101264929 (protein PHYTOCHROME KINASE SUBSTRATE 1)
- LOC101267506 (protein PHYTOCHROME KINASE SUBSTRATE 3)
